EMBL GEMs Thermus thermophilus HB8: Nucleotide Salvage Pathway
Organism: Thermus thermophilus HB8
83 reactions and 36 genes.
The model file names no subsystems; reactions are grouped by the subsystem or pathway that their identifiers have in BiGG, VMH, KEGG or MetaCyc, so a group may be only a fragment of its pathway.

1. Adenylate kinase, EC 2.7.4.3
   AMP + ATP <-> 2 ADP  (cytosol)
   Genes: YP_144937.1

2. Adentylate kinase (GTP), EC 2.7.4.4
   AMP + GTP <-> ADP + GDP  (cytosol)
   Genes: YP_144937.1

3. ATP amine hydrolysis (spontaneous), EC 3.5.4.18
   ATP + H+ + H2O -> ITP + Ammonium  (cytosol)
   Genes: none (spontaneous)

4. Adentylate kinase (ITP)
   AMP + ITP <-> ADP + IDP  (cytosol)
   Genes: YP_144937.1

5. Nucleoside triphosphate pyrophosphorylase (itp), EC 3.6.1.8
   H2O + ITP -> H+ + IMP + Diphosphate  (cytosol)
   Genes: YP_144920.1

6. Cytosine deaminase, EC 3.5.4.1
   Cytosine + H+ + H2O -> Ammonium + Uracil  (cytosol)
   Genes: YP_144808.1

7. Deoxyuridine phosphorylase, EC 2.4.2.4
   Deoxyuridine + Phosphate <-> 2-Deoxy-D-ribose 1-phosphate + Uracil  (cytosol)
   Genes: YP_143828.1 or YP_144701.1 or YP_145037.1

8. Purine-nucleoside phosphorylase (Deoxyadenosine), EC 2.4.2.1
   Deoxyadenosine + Phosphate <-> 2-Deoxy-D-ribose 1-phosphate + Adenine  (cytosol)
   Genes: YP_143828.1 or YP_144701.1

9. Purine-nucleoside phosphorylase (Deoxyguanosine), EC 2.4.2.4
   Deoxyguanosine + Phosphate <-> 2-Deoxy-D-ribose 1-phosphate + Guanine  (cytosol)
   Genes: YP_143828.1 or YP_144701.1

10. Purine-nucleoside phosphorylase (Deoxyinosine), EC 2.4.2.4
   Deoxyinosine + Phosphate <-> 2-Deoxy-D-ribose 1-phosphate + Hypoxanthine  (cytosol)
   Genes: YP_143828.1 or YP_144701.1

11. Thymidine phosphorylase, EC 2.4.2.4
   Phosphate + Thymidine <-> 2-Deoxy-D-ribose 1-phosphate + Thymine  (cytosol)
   Genes: YP_145037.1

12. Hypoxanthine phosphoribosyltransferase (Hypoxanthine), EC 2.4.2.8
   Hypoxanthine + 5-Phospho-alpha-D-ribose 1-diphosphate -> IMP + Diphosphate  (cytosol)
   Genes: YP_143486.1 or YP_143801.1

13. Purine-nucleoside phosphorylase (Inosine), EC 2.4.2.15
   Inosine + Phosphate <-> Hypoxanthine + Alpha-D-Ribose 1-phosphate  (cytosol)
   Genes: YP_143828.1 or YP_144701.1

14. Purine-nucleoside phosphorylase (Adenosine), EC 2.4.2.1
   Adenosine + Phosphate <-> Adenine + Alpha-D-Ribose 1-phosphate  (cytosol)
   Genes: YP_143828.1 or YP_144701.1

15. Adenine phosphoribosyltransferase, EC 2.4.2.8
   Adenine + 5-Phospho-alpha-D-ribose 1-diphosphate -> AMP + Diphosphate  (cytosol)
   Genes: YP_144880.1

16. Purine-nucleoside phosphorylase (Guanosine), EC 2.4.2.15
   Guanosine + Phosphate <-> Guanine + Alpha-D-Ribose 1-phosphate  (cytosol)
   Genes: YP_143828.1 or YP_144701.1

17. Guanine phosphoribosyltransferase, EC 2.4.2.8
   Guanine + 5-Phospho-alpha-D-ribose 1-diphosphate -> GMP + Diphosphate  (cytosol)
   Genes: YP_143486.1 or YP_143801.1 or YP_144880.1

18. Guanylate kinase (GMP:ATP), EC 2.7.4.8
   ATP + GMP <-> ADP + GDP  (cytosol)
   Genes: YP_144828.1

19. 5'-nucleotidase (GMP), EC 3.1.3.5
   GMP + H2O -> Guanosine + Phosphate  (cytosol)
   Genes: YP_144594.1

20. Purine-nucleoside phosphorylase (Xanthosine), EC 2.4.2.1
   Phosphate + Xanthosine <-> Alpha-D-Ribose 1-phosphate + Xanthine  (cytosol)
   Genes: YP_143828.1 or YP_144701.1

21. Pyrimidine-nucleoside phosphorylase (uracil), EC 2.4.2.3
   Phosphate + Uridine <-> Alpha-D-Ribose 1-phosphate + Uracil  (cytosol)
   Genes: YP_145037.1

22. Uracil phosphoribosyltransferase, EC 2.4.2.9
   5-Phospho-alpha-D-ribose 1-diphosphate + Uracil -> Diphosphate + UMP  (cytosol)
   Genes: YP_144049.1 or YP_144578.1

23. 5'-nucleotidase (UMP), EC 3.1.3.5
   H2O + UMP -> Phosphate + Uridine  (cytosol)
   Genes: YP_143558.1 or YP_144594.1

24. Uridine kinase  ATPUridine, EC 2.7.1.48
   ATP + Uridine -> ADP + H+ + UMP  (cytosol)
   Genes: YP_143844.1

25. UMP kinase, EC 2.7.4.4
   ATP + UMP <-> ADP + UDP  (cytosol)
   Genes: YP_143724.1 or YP_144125.1

26. Uridine kinase (GTP:Uridine), EC 2.7.1.48
   GTP + Uridine -> GDP + H+ + UMP  (cytosol)
   Genes: YP_143844.1

27. Xanthine phosphoribosyltransferase, EC 2.4.2.8
   5-Phospho-alpha-D-ribose 1-diphosphate + Xanthine -> Diphosphate + Xanthosine 5'-phosphate  (cytosol)
   Genes: YP_143801.1

28. 5'-nucleotidase (XMP), EC 3.1.3.5
   H2O + Xanthosine 5'-phosphate -> Phosphate + Xanthosine  (cytosol)
   Genes: YP_144594.1

29. Cytidylate kinase (CMP), EC 2.7.4.25
   ATP + CMP <-> ADP + CDP  (cytosol)
   Genes: YP_143724.1 or YP_144125.1

30. Nucleoside-diphosphate kinase (ATP:CDP), EC 2.7.4.6
   ATP + CDP <-> ADP + CTP  (cytosol)
   Genes: YP_143454.1

31. Nucleoside triphosphate pyrophosphorylase (ctp), EC 3.6.1.8
   CTP + H2O -> CMP + H+ + Diphosphate  (cytosol)
   Genes: YP_145146.1 or YP_145212.1

32. Pyruvate kinase(4), EC 2.7.1.40
   CDP + H+ + Phosphoenolpyruvate -> CTP + Pyruvate  (cytosol)
   Genes: YP_143269.1

33. Ribonucleoside-diphosphate reductase (CDP), EC 1.17.4.1
   CDP + Reduced thioredoxin -> DCDP + H2O + Oxidized thioredoxin  (cytosol)
   Genes: YP_143341.1 or YP_145013.1

34. Cytidylate kinase (dCMP), EC 2.7.4.25
   ATP + DCMP <-> ADP + DCDP  (cytosol)
   Genes: YP_143724.1 or YP_144125.1

35. Nucleoside-diphosphate kinase (ATP:dCDP), EC 2.7.4.6
   ATP + DCDP <-> ADP + DCTP  (cytosol)
   Genes: YP_143454.1

36. DCTP deaminase, EC 3.5.4.13
   DCTP + H+ + H2O -> DUTP + Ammonium  (cytosol)
   Genes: YP_143396.1

37. DUTP diphosphatase, EC 3.6.1.23
   DUTP + H2O -> DUMP + H+ + Diphosphate  (cytosol)
   Genes: YP_143726.1 or YP_145212.1

38. 5'-nucleotidase (dUMP), EC 3.1.3.89
   DUMP + H2O -> Deoxyuridine + Phosphate  (cytosol)
   Genes: YP_143558.1 or YP_144594.1

39. Thymidylate synthase, EC 2.1.1.45
   DUMP + 5,10-Methylenetetrahydrofolate -> 7,8-Dihydrofolate + DTMP  (cytosol)
   Genes: YP_143423.1

40. DTMP kinase, EC 2.7.4.9
   ATP + DTMP <-> ADP + DTDP  (cytosol)
   Genes: YP_144873.1

41. Nucleoside-diphosphate kinase (ATP:dTDP), EC 2.7.4.6
   ATP + DTDP <-> ADP + DTTP  (cytosol)
   Genes: YP_143454.1

42. Nucleoside triphosphate pyrophosphorylase (dttp), EC 3.6.1.19
   DTTP + H2O -> DTMP + H+ + Diphosphate  (cytosol)
   Genes: YP_143726.1 or YP_145212.1

43. 5'-nucleotidase (dTMP), EC 3.1.3.89
   DTMP + H2O -> Phosphate + Thymidine  (cytosol)
   Genes: YP_143558.1 or YP_144594.1

44. Uridylate kinase (dUMP), EC 2.7.4.9
   ATP + DUMP <-> ADP + DUDP  (cytosol)
   Genes: YP_144125.1

45. Nucleoside-diphosphate kinase (ATP:dUDP), EC 2.7.4.6
   ATP + DUDP <-> ADP + DUTP  (cytosol)
   Genes: YP_143454.1

46. Nucleoside triphosphate pyrophosphorylase (dctp), EC 3.6.1.65
   DCTP + H2O -> DCMP + H+ + Diphosphate  (cytosol)
   Genes: YP_143726.1 or YP_145146.1 or YP_145212.1

47. 5'-nucleotidase (dCMP), EC 3.1.3.89
   DCMP + H2O -> Deoxycytidine + Phosphate  (cytosol)
   Genes: YP_144594.1

48. Deoxycytidine deaminase, EC 3.5.4.5
   Deoxycytidine + H+ + H2O -> Deoxyuridine + Ammonium  (cytosol)
   Genes: YP_144001.1

49. Diguanylate cyclase
   2 GTP -> 2 Diphosphate + Cyclic diguanosine monophosphate  (cytosol)
   Genes: YP_144080.1 or YP_144255.1 or YP_144628.1 or YP_144907.1

50. GTP diphosphohydrolase, EC 3.6.1.5
   GTP + 2 H2O -> GMP + 2 H+ + 2 Phosphate  (cytosol)
   Genes: YP_144983.1

51. GTP amine hydrolysis (spontaneous)
   GTP + H+ + H2O -> Ammonium + XTP  (cytosol)
   Genes: none (spontaneous)

52. Nucleoside triphosphate pyrophosphorylase (xtp), EC 3.6.1.66
   H2O + XTP -> H+ + Diphosphate + Xanthosine 5'-phosphate  (cytosol)
   Genes: YP_144920.1

53. Insosine kinase, EC 2.7.1.73
   ATP + Inosine -> ADP + H+ + IMP  (cytosol)

54. Linear diguanylate phosphodiesterase
   H2O + 5-Phosphoguanylyl(3->5)guanosine -> 2 GMP + H+  (cytosol)

55. Nucleoside-diphosphate kinase (ATP:GDP), EC 2.7.4.6
   ATP + GDP <-> ADP + GTP  (cytosol)
   Genes: YP_143454.1

56. Nucleoside-diphosphate kinase (ATP:UDP), EC 2.7.4.6
   ATP + UDP <-> ADP + UTP  (cytosol)
   Genes: YP_143454.1

57. Nucleoside triphosphate pyrophosphorylase (utp), EC 3.6.1.8
   H2O + UTP -> H+ + Diphosphate + UMP  (cytosol)
   Genes: YP_145212.1

58. Nicotinate-nucleotide adenylyltransferase, EC 2.7.7.18
   ATP + H+ + Nicotinate D-ribonucleotide <-> Deamino-NAD+ + Diphosphate  (cytosol)
   Genes: YP_145046.1

59. 5'-nucleotidase (CMP), EC 3.1.3.91
   CMP + H2O -> Cytidine + Phosphate  (cytosol)
   Genes: YP_144594.1

60. Cytidine deaminase, EC 3.5.4.5
   Cytidine + H+ + H2O -> Ammonium + Uridine  (cytosol)
   Genes: YP_144001.1

61. ATP:cytidine 5'-phosphotransferase, EC 2.7.1.48
   ATP + Cytidine -> ADP + CMP + H+  (cytosol)
   Genes: YP_143844.1

62. Cytidine kinase (GTP), EC 2.7.1.48
   Cytidine + GTP -> CMP + GDP + H+  (cytosol)
   Genes: YP_143844.1

63. 5'-nucleotidase (AMP), EC 3.1.3.5
   AMP + H2O -> Adenosine + Phosphate  (cytosol)
   Genes: YP_144594.1

64. Adenosine kinase, EC 2.7.1.74
   Adenosine + ATP -> ADP + AMP + H+  (cytosol)
   Genes: YP_144937.1

65. Nucleoside triphosphate pyrophosphorylase (gtp), EC 3.6.1.8
   GTP + H2O -> GMP + H+ + Diphosphate  (cytosol)
   Genes: YP_145212.1

66. Nucleoside triphosphate pyrophosphorylase (atp), EC 3.6.1.8
   ATP + H2O -> AMP + H+ + Diphosphate  (cytosol)
   Genes: YP_145212.1

67. Pyruvate kinase(2), EC 2.7.1.40
   H+ + Phosphoenolpyruvate + UDP -> Pyruvate + UTP  (cytosol)
   Genes: YP_143269.1

68. Pyruvate kinase(3), EC 2.7.1.40
   GDP + H+ + Phosphoenolpyruvate -> GTP + Pyruvate  (cytosol)
   Genes: YP_143269.1

69. Ribonucleoside-diphosphate reductase (ADP), EC 1.17.4.1
   ADP + Reduced thioredoxin -> DADP + H2O + Oxidized thioredoxin  (cytosol)
   Genes: YP_143341.1 or YP_145013.1

70. Deoxyadenylate kinase, EC 2.7.4.3
   ATP + DAMP <-> ADP + DADP  (cytosol)
   Genes: YP_144097.1 or YP_144937.1

71. Nucleoside-diphosphate kinase (ATP:dADP), EC 2.7.4.6
   ATP + DADP <-> ADP + DATP  (cytosol)
   Genes: YP_143454.1

72. DATP amine hydrolysis (spontaneous)
   DATP + H+ + H2O -> DITP + Ammonium  (cytosol)
   Genes: none (spontaneous)

73. Nucleoside triphosphate pyrophosphorylase (ditp), EC 3.6.1.66
   DITP + H2O -> DIMP + H+ + Diphosphate  (cytosol)
   Genes: YP_144920.1

74. 5'-nucleotidase (dIMP)
   DIMP + H2O -> Deoxyinosine + Phosphate  (cytosol)

75. Nucleoside triphosphate pyrophosphorylase (datp), EC 3.6.1.19
   DATP + H2O -> DAMP + H+ + Diphosphate  (cytosol)
   Genes: YP_145212.1

76. 5'-nucleotidase (dAMP), EC 3.1.3.89
   DAMP + H2O -> Deoxyadenosine + Phosphate  (cytosol)
   Genes: YP_144594.1

77. Ribonucleoside-diphosphate reductase (GDP), EC 1.17.4.1
   GDP + Reduced thioredoxin -> DGDP + H2O + Oxidized thioredoxin  (cytosol)
   Genes: YP_143341.1 or YP_145013.1

78. Deoxyguanylate kinase (dGMP:ATP), EC 2.7.4.8
   ATP + DGMP <-> ADP + DGDP  (cytosol)
   Genes: YP_144828.1

79. Nucleoside-diphosphate kinase (ATP:dGDP), EC 2.7.4.6
   ATP + DGDP <-> ADP + DGTP  (cytosol)
   Genes: YP_143454.1

80. Nucleoside triphosphate pyrophosphorylase (dgtp), EC 3.6.1.19
   DGTP + H2O -> DGMP + H+ + Diphosphate  (cytosol)
   Genes: YP_145212.1

81. 5'-nucleotidase (dGMP), EC 3.1.3.89
   DGMP + H2O -> Deoxyguanosine + Phosphate  (cytosol)
   Genes: YP_144594.1

82. Nucleoside triphosphate tripolyhydrolase, EC 3.1.5.1
   DGTP + H2O -> Deoxyguanosine + Inorganic triphosphate  (cytosol)
   Genes: YP_143678.1

83. Ribonucleoside-diphosphate reductase (UDP), EC 1.17.4.1
   Reduced thioredoxin + UDP -> DUDP + H2O + Oxidized thioredoxin  (cytosol)
   Genes: YP_143341.1 or YP_145013.1

Genes: YP_144937.1, YP_144880.1, YP_144808.1, YP_144001.1, YP_143844.1, YP_143724.1, YP_144125.1, YP_144097.1, YP_143396.1, YP_144828.1, YP_144080.1, YP_144255.1, YP_144628.1, YP_144907.1, YP_144873.1, YP_143828.1, YP_144701.1, YP_145037.1, YP_143726.1, YP_145212.1, YP_144983.1, YP_143486.1, YP_143801.1, YP_143454.1, YP_145046.1, YP_143558.1, YP_144594.1, YP_144920.1, YP_145146.1, YP_143678.1, YP_143269.1, YP_143341.1, YP_145013.1, YP_143423.1, YP_144049.1, YP_144578.1